A KEGG organism pathway
Organism: Carassius auratus (goldfish) (Eukaryotes > Animals > Fishes > Cypriniformes)
The steps and any description are KEGG's general ones. This genome's genes are matched to them by orthology.

Reaction sequence 1
1. Propanoyl-CoA => (S)-Methylmalonyl-CoA. ATP + Propanoyl-CoA + HCO3- <=> ADP + Orthophosphate + (S)-Methylmalonyl-CoA (R01859, EC 6.4.1.3). Catalysed by propionyl-CoA carboxylase alpha subunit: pcca (113044387), 113071307; propionyl-CoA carboxylase beta subunit: 113116469, pccb (113045916).
2. (S)-Methylmalonyl-CoA <=> (R)-Methylmalonyl-CoA. (R)-Methylmalonyl-CoA <=> (S)-Methylmalonyl-CoA (R02765, EC 5.1.99.1). Catalysed by methylmalonyl-CoA/ethylmalonyl-CoA epimerase: mcee (113105946).
3. (R)-Methylmalonyl-CoA <=> Succinyl-CoA (R00833, EC 5.4.99.2). Catalysed by methylmalonyl-CoA mutase: 113092575, 113120482.

Reaction sequence 2 (genes listed for only part of it)
1. Propanoyl-CoA <=> Propenoyl-CoA. Electron-transferring flavoprotein + Propanoyl-CoA <=> Reduced electron-transferring flavoprotein + Propenoyl-CoA (R04432, EC 1.3.8.1). Catalysed by butyryl-CoA dehydrogenase: acads (113110292). Alternatively: Propanoyl-CoA + Oxygen <=> Propenoyl-CoA + Hydrogen peroxide (R12356, EC 1.3.3.6). Catalysed by acyl-CoA oxidase: acox3 (113106599), acox1 (113050726).
2. Propenoyl-CoA <=> 3-Hydroxypropionyl-CoA. 3-Hydroxypropionyl-CoA <=> Propenoyl-CoA + H2O (R03045, EC 4.2.1.17). Catalysed by enoyl-CoA hydratase: 113112716, echs1 (113056990); enoyl-CoA hydratase / 3-hydroxyacyl-CoA dehydrogenase / 3,2-trans-enoyl-CoA isomerase: ehhadh (113108839); enoyl-CoA hydratase / long-chain 3-hydroxyacyl-CoA dehydrogenase: hadhaa (113075076), 113060497, hadhab (113117304).
3. 3-Hydroxypropionyl-CoA => 3-Hydroxypropanoate. 3-Hydroxypropanoate + CoA <=> 3-Hydroxypropionyl-CoA + H2O (R03158, EC 3.1.2.4). Catalysed by 3-hydroxyisobutyryl-CoA hydrolase: hibch (113108368), 113053027.
4. 3-Hydroxypropanoate <=> 3-Oxopropanoate. Reaction R01608. No gene is listed for this step.
5. 3-Oxopropanoate => Acetyl-CoA. 3-Oxopropanoate + CoA + NAD+ <=> Acetyl-CoA + CO2 + NADH + H+ (R00705, EC 1.2.1.18, 1.2.1.27). Catalysed by malonate-semialdehyde dehydrogenase (acetylating) / methylmalonate-semialdehyde dehydrogenase: 113060523, 113117074. Alternatively: 3-Oxopropanoate + CoA + NADP+ <=> Acetyl-CoA + CO2 + NADPH + H+ (R00706, EC 1.2.1.18). Catalysed by malonate-semialdehyde dehydrogenase (acetylating) / methylmalonate-semialdehyde dehydrogenase: 113060523, 113117074.

Further reactions
- Propanoyl-CoA <=> Propionyladenylate. Propionyladenylate + CoA <=> AMP + Propanoyl-CoA (R00926, EC 6.2.1.1, 6.2.1.17). Catalysed by acetyl-CoA synthetase: 113041125, 113075001, 113112558, 113092983, 113092985, 113045280, 113072450, 113073333, acss1 (113117432); propionyl-CoA synthetase: acss3 (113048201).
- Propionyladenylate <=> Propanoate. ATP + Propanoate <=> Diphosphate + Propionyladenylate (R01354, EC 6.2.1.1, 6.2.1.17). Catalysed by acetyl-CoA synthetase: 113041125, 113075001, 113112558, 113092983, 113092985, 113045280, 113072450, 113073333, acss1; propionyl-CoA synthetase: acss3.
- Thiamin diphosphate + 2-Oxobutanoate => 2-(alpha-Hydroxypropyl)thiamine diphosphate. 2-Oxobutanoate + Thiamin diphosphate <=> 2-(alpha-Hydroxypropyl)thiamine diphosphate + CO2 (R10996, EC 1.2.4.4). Catalysed by 2-oxoisovalerate dehydrogenase E1 component subunit alpha: 113061679, bckdha (113118455); 2-oxoisovalerate dehydrogenase E1 component subunit beta: 113060068.
- 2-(alpha-Hydroxypropyl)thiamine diphosphate + Enzyme N6-(lipoyl)lysine <=> Enzyme N6-(S-propyldihydrolipoyl)lysine + Thiamin diphosphate (R10997, EC 1.2.4.4). Catalysed by 2-oxoisovalerate dehydrogenase E1 component subunit alpha: 113061679, bckdha; 2-oxoisovalerate dehydrogenase E1 component subunit beta: 113060068.
- Enzyme N6-(S-propyldihydrolipoyl)lysine => Enzyme N6-(dihydrolipoyl)lysine + Propanoyl-CoA. Propanoyl-CoA + Enzyme N6-(dihydrolipoyl)lysine <=> CoA + Enzyme N6-(S-propyldihydrolipoyl)lysine (R10998, EC 2.3.1.168). Catalysed by 2-oxoisovalerate dehydrogenase E2 component (dihydrolipoyl transacylase): 113046028, dbt (113064899), 113040124.
- Enzyme N6-(dihydrolipoyl)lysine => Enzyme N6-(lipoyl)lysine. Enzyme N6-(dihydrolipoyl)lysine + NAD+ <=> Enzyme N6-(lipoyl)lysine + NADH + H+ (R07618, EC 1.8.1.4). Catalysed by dihydrolipoyl dehydrogenase: 113066987, dld (113043389).
- beta-Alanine <=> 3-Oxopropanoate. beta-Alanine + 2-Oxoglutarate <=> 3-Oxopropanoate + L-Glutamate (R00908, EC 2.6.1.19). Catalysed by 4-aminobutyrate aminotransferase / (S)-3-amino-2-methylpropionate transaminase: abat (113043039), abat (113046986).
- Acetyl-CoA => Malonyl-CoA. ATP + Acetyl-CoA + HCO3- <=> ADP + Orthophosphate + Malonyl-CoA (R00742, EC 6.4.1.2). Catalysed by acetyl-CoA carboxylase / biotin carboxylase 2: 113048915, acacb (113096061); acetyl-CoA carboxylase / biotin carboxylase 1: 113049823, 113082494.
- Malonyl-CoA => Acetyl-CoA. Malonyl-CoA <=> Acetyl-CoA + CO2 (R00233, EC 4.1.1.9). Catalysed by malonyl-CoA decarboxylase: 113061438, 113093300, 113118243.
- (S)-Methylmalonyl-CoA => Propanoyl-CoA. (S)-Methylmalonyl-CoA <=> Propanoyl-CoA + CO2 (R00923, EC 4.1.1.-). Catalysed by ethylmalonyl-CoA/methylmalonyl-CoA decarboxylase: echdc1 (113060063).
- (S)-Methylmalonate semialdehyde => Propanoyl-CoA. (S)-Methylmalonate semialdehyde + CoA + NAD+ <=> Propanoyl-CoA + CO2 + NADH + H+ (R00935, EC 1.2.1.27). Catalysed by malonate-semialdehyde dehydrogenase (acetylating) / methylmalonate-semialdehyde dehydrogenase: 113060523, 113117074.
- Succinate <=> Succinyl-CoA. GTP + Succinate + CoA <=> GDP + Orthophosphate + Succinyl-CoA (R00432, EC 6.2.1.4). Catalysed by succinyl-CoA synthetase alpha subunit: 113095142, 113069938; succinyl-CoA synthetase beta subunit: 113092548, 113055171, 113050853, 113111021, 113111022.
- 2-Hydroxybutanoic acid <=> 2-Oxobutanoate. 2-Hydroxybutanoic acid + NAD+ <=> 2-Oxobutanoate + NADH + H+ (R01000, EC 1.1.1.27). Catalysed by L-lactate dehydrogenase: 113048028, 113048182, ldhbb (113066580), 113067301, ldha (113043598), 113063418, 113065294.

Compounds on the reference map, across all species
Acetyl-CoA; Succinate; Thiamin diphosphate; Malonyl-CoA; Succinyl-CoA; beta-Alanine; Propanoyl-CoA; 2-Oxobutanoate; Glycerone phosphate; Propanoate; (S)-Lactate; 3-Oxopropanoate; (S)-Lactaldehyde; Propanal; Acrylic acid; Methylglyoxal; Propane-1,2-diol; (S)-Methylmalonyl-CoA; Propynoate; Lactoyl-CoA; Propenoyl-CoA; 3-Hydroxypropanoate; (R)-Methylmalonyl-CoA; Methylmalonate; 2-Methylcitrate; beta-Alanyl-CoA; Propanoyl phosphate; (Z)-But-2-ene-1,2,3-tricarboxylate; (2S,3R)-3-Hydroxybutane-1,2,3-tricarboxylate; Hydroxyacetone; 3-Hydroxypropionyl-CoA; Propane-1-ol; Propionyladenylate; 2-Hydroxybutanoic acid; 3-Oxopropionyl-CoA; (S)-Methylmalonate semialdehyde; Enzyme N6-(lipoyl)lysine; Enzyme N6-(dihydrolipoyl)lysine; 2-(alpha-Hydroxypropyl)thiamine diphosphate; Enzyme N6-(S-propyldihydrolipoyl)lysine; 2-Methyl-trans-aconitate

Name of this pathway: Propanoate metabolism - Carassius auratus (goldfish)
KEGG pathway caua00640
Class: Metabolism > Carbohydrate metabolism

Modules complete in this genome
- Propanoyl-CoA metabolism, propanoyl-CoA => succinyl-CoA (M00741)

Related pathways
- Glycolysis / Gluconeogenesis; Citrate cycle (TCA cycle); Glycine, serine and threonine metabolism; Cysteine and methionine metabolism; Valine, leucine and isoleucine degradation; beta-Alanine metabolism; Pyruvate metabolism; Pantothenate and CoA biosynthesis
